Isopentenyl diphosphate biosynthesis via DXP pathway in Candidatus Nitrospira nitrosa

Class: Isoprenoid biosynthesis. Proteins placed by automatic annotation (unreviewed entries).

Sub-pathway: isopentenyl diphosphate from 1-deoxy-D-xylulose 5-phosphate
Step 1 of 6: 1-deoxy-D-xylulose-5-phosphate reductoisomerase (EC 1.1.1.267). Genes: dxr (COMA1_40323, A0A0S4LPI3)
  2-C-methyl-D-erythritol 4-phosphate + NADP(+) = 1-deoxy-D-xylulose 5-phosphate + NADPH + H(+) [RHEA:13717]
Step 2 of 6: 2-C-methyl-D-erythritol 4-phosphate cytidylyltransferase (EC 2.7.7.60). Genes: ispD (COMA1_20104, A0A0S4LBL6)
  2-C-methyl-D-erythritol 4-phosphate + CTP + H(+) = 4-CDP-2-C-methyl-D-erythritol + diphosphate [RHEA:13429]
Step 3 of 6: 4-(cytidine 5'-diphospho)-2-C-methyl-D-erythritol kinase (EC 2.7.1.148). Genes: ispE (COMA1_11753, A0A0S4LF06)
  4-CDP-2-C-methyl-D-erythritol + ATP = 4-CDP-2-C-methyl-D-erythritol 2-phosphate + ADP + H(+) [RHEA:18437]
Step 4 of 6: 2-C-methyl-D-erythritol 2,4-cyclodiphosphate synthase (EC 4.6.1.12). Genes: ispF (COMA1_20103, A0A0S4LGD6)
  4-CDP-2-C-methyl-D-erythritol 2-phosphate = 2-C-methyl-D-erythritol 2,4-cyclic diphosphate + CMP [RHEA:23864]
Step 5 of 6: (E)-4-hydroxy-3-methylbut-2-enyl-diphosphate synthase (flavodoxin) (EC 1.17.7.3). Genes: ispG (COMA1_10234, A0A0S4L4J1)
  (2E)-4-hydroxy-3-methylbut-2-enyl diphosphate + oxidized [flavodoxin] + H2O + 2 H(+) = 2-C-methyl-D-erythritol 2,4-cyclic diphosphate + reduced [flavodoxin] [RHEA:43604]
Step 6 of 6: 4-hydroxy-3-methylbut-2-enyl diphosphate reductase (EC 1.17.7.4). Genes: ispH (COMA1_10247, A0A0S4L4R9)
  dimethylallyl diphosphate + 2 oxidized [2Fe-2S]-[ferredoxin] + H2O = (2E)-4-hydroxy-3-methylbut-2-enyl diphosphate + 2 reduced [2Fe-2S]-[ferredoxin] + 2 H(+) [RHEA:24825]
  isopentenyl diphosphate + 2 oxidized [2Fe-2S]-[ferredoxin] + H2O = (2E)-4-hydroxy-3-methylbut-2-enyl diphosphate + 2 reduced [2Fe-2S]-[ferredoxin] + 2 H(+) [RHEA:24488]
